Nitrate reduction (assimilation) in Candidatus Ornithobacterium hominis

Class: Nitrogen metabolism. Proteins placed by automatic annotation (unreviewed entries).

Member: nitrite reductase (cytochrome; ammonia-forming) (EC 1.7.2.2). Genes: nrfA (SAMEA104719789_00050, A0A383TUX0)
  6 Fe(III)-[cytochrome c] + NH4(+) + 2 H2O = 6 Fe(II)-[cytochrome c] + nitrite + 8 H(+) [RHEA:13089]
